Pathway: Viral life cycle - HIV-1 - Nocardioides seonyuensis
KEGG pathway nsn03250
Organism: Nocardioides seonyuensis (Prokaryotes > Bacteria > Actinomycetota > Nocardioides)
Derived from the reference map by orthology, which does not show that the pathway is active here.
Only part of this genome's gene assignments is listed here.
Class: Genetic Information Processing > Information processing in viruses

Genes
* EXE58_07465: peptidylprolyl isomerase [K03767; EC 5.2.1.8]
